# GOLPH3
Organism: Homo sapiens
Evidence: text mining, prediction, high-throughput screens or automatic expansion of pathway diagrams; not curated as such by hand
Identifier: Q9H4A6
Protein name: Golgi phosphoprotein 3

Text-mined or predicted regulation:
1. Transcription factors without a cited paper, each regulates transcription of GOLPH3: CEBPA, E2F4, EGR1, ESR1, ETS1, FOXA1, GATA3, HNF4A, MITF, STAT1, TFAP2C, VDR [PAZAR, DoRothEA confidence D]; E2F1, SMARCB1 [ENCODE-proximal]